# Alanine, aspartate and glutamate metabolism - Spiroplasma citri
KEGG pathway sck00250
Organism: Spiroplasma citri (Prokaryotes > Bacteria > Mycoplasmatota > Spiroplasma)
The steps and any description are KEGG's general ones. This genome's genes are matched to them by orthology.
Class: Metabolism > Amino acid metabolism

Reactions
  L-Aspartate => L-Asparagine. ATP + L-Aspartate + Ammonia <=> AMP + Diphosphate + L-Asparagine (R00483, EC 6.3.1.1). Catalysed by aspartate--ammonia ligase: asnA (SCITRI_0018).
  L-Aspartate => N6-(1,2-Dicarboxyethyl)-AMP. GTP + IMP + L-Aspartate <=> GDP + Orthophosphate + N6-(1,2-Dicarboxyethyl)-AMP (R01135, EC 6.3.4.4). Catalysed by adenylosuccinate synthase: purA (SCITRI_00274).
  N6-(1,2-Dicarboxyethyl)-AMP => Fumarate. N6-(1,2-Dicarboxyethyl)-AMP <=> Fumarate + AMP (R01083, EC 4.3.2.2). Catalysed by adenylosuccinate lyase: purB (SCITRI_00275).
